Pathway: Virion - Ebolavirus, Lyssavirus and Morbillivirus - Mya arenaria (softshell)
KEGG pathway maea03265
Organism: Mya arenaria (softshell) (Eukaryotes > Animals > other Protostomes > Mollusks)
Projected from a reference pathway through KEGG orthologs, so not all of it need apply to this organism.
Only part of this genome's gene assignments is listed here.
Class: Genetic Information Processing > Information processing in viruses

Genes:
  128235379: neural cell adhesion molecule [K06491]
